Proqueforti (Penicillium-GEMs): ketogluconate metabolism
Organism: Penicillium roqueforti
4 reactions and 2 genes.
The model file names no subsystems; reactions are grouped by the subsystem or pathway that their identifiers have in BiGG, VMH, KEGG or MetaCyc, so a group may be only a fragment of its pathway.

1. 5-dehydro-D-gluconate 2-dehydrogenase
   2,5-didehydro-D-gluconate + H+ + NADPH -> 5-dehydro-D-gluconate + NADP+  (CCO-CYTOSOL)
   Genes: LCP9604111_3555 [PROQFM164_S05g000707]

2. no name ENZRXN-21177
   2,5-didehydro-D-gluconate + H+ + NADPH -> 2-keto-L-gulonate + NADP+  (CCO-CYTOSOL)
   Genes: LCP9604111_1808 [PROQFM164_S01g002166]

3. L-idonate 2-dehydrogenase
   NADPH + H+ + 2-keto-L-gulonate -> NADP+ + L-idonate  (CCO-CYTOSOL)
   Genes: LCP9604111_3555 [PROQFM164_S05g000707]

4. no name ENZRXN-63
   NADPH + H+ + 2-keto-D-gluconate -> NADP+ + D-gluconate  (CCO-CYTOSOL)
   Genes: LCP9604111_3555 [PROQFM164_S05g000707]